Unsaturated Fatty Acid biosynthesis in Eutrema salsugineum

Organism: Eutrema salsugineum. PlantSEED functional roles with their genes and reactions; genes were assigned by protein similarity to curated Arabidopsis enzymes.

3-hydroxyacyl-[acyl-carrier-protein] dehydratase, FabZ form (EC 4.2.1.59)
  genes: Thhalv10014496m, Thhalv10000316m, Thhalv10027997m
  R-3-hydroxy-cis-vaccenoyl-ACPs <=> H2O + a cis-vaccen-2-enoyl-[acp]
  (R)-3-Hydroxydecanoyl-[acyl-carrier protein] <=> H2O + Trans-D2-decenoyl-ACPs
  R-3-Hydroxypalmitoyl-ACPs <=> H2O + H+ + (2E)-Hexadecenoyl-[acp]
  D-3-Hydroxydodecanoyl-[acp] <=> H2O + (2E)-Dodecenoyl-[acp]
  3-Hydroxy-octanoyl-ACPs <=> H2O + (2E)-Octenoyl-[acp]
  D-3-Hydroxyhexanoyl-[acp] <=> H2O + (2E)-Hexenoyl-[acp]
  Beta-3-hydroxybutyryl-ACPs <=> H2O + Crotonyl-ACPs
  HMA <=> H2O + (2E)-Tetradecenoyl-[acp]
  R-3-hydroxystearoyl-ACPs <=> H2O + (2E)-Octadecenoyl-[acp]
3-oxoacyl-[acyl-carrier protein] reductase (EC 1.1.1.100)
  genes: Thhalv10008222m
  NADP + (R)-3-Hydroxydecanoyl-[acyl-carrier protein] <=> NADPH + H+ + 3-oxodecanoyl-acp
  NADP + R-3-hydroxy-cis-vaccenoyl-ACPs <=> NADPH + H+ + 3-oxo-cis-vaccenoyl-ACPs
  NADPH + H+ + Acetoacetyl-ACP <=> NADP + Beta-3-hydroxybutyryl-ACPs
  NADP + D-3-Hydroxydodecanoyl-[acp] <=> NADPH + 3-oxododecanoyl-acp
  NADP + R-3-hydroxystearoyl-ACPs <=> NADPH + H+ + 3-Oxostearoyl-[acp]
  NADP + D-3-Hydroxyhexanoyl-[acp] <=> NADPH + 3-Oxohexanoyl-[acp]
  NADP + 3-Hydroxy-octanoyl-ACPs <=> NADPH + H+ + 3-oxooctanoyl-acp
  NADP + HMA <=> NADPH + 3-oxotetradecanoyl-acp
  NADP + R-3-Hydroxypalmitoyl-ACPs <=> NADPH + H+ + 3-oxohexadecanoyl-acp
Oleoyl-[acyl carrier protein] thioesterase (EC 3.1.2.14)
  genes: Thhalv10002587m, Thhalv10007761m
  H2O + H+ + Oleoyl-ACPs <=> Oleate + ACP
  H2O + Cis-vaccenoyl-ACPs <=> H+ + ACP + (Z)-11-octadecenoic acid
3-oxoacyl-[acyl-carrier-protein] synthase, KASII (EC 2.3.1.179)
  genes: Thhalv10018368m, Thhalv10007353m
  2 H+ + Malonyl-CoA + Palmitoyl-ACP <=> CoA + CO2 + 3-Oxostearoyl-[acp]

Class: Fatty acids

MetaCyc pathways covered: palmitoleate biosynthesis II (plants and bacteria); cis-vaccenate biosynthesis